TCA cycle in Tolypothrix sp. PCC 7601

Genome GCF_025677855.1 (Cyanobacteriota); 9 of 16 orthologous groups present.

- GltA, Citrate synthase (COG0372; EC 2.3.3.16): HG267_RS26900 (WP_045872288.1, 378 aa)
- AcnB, Aconitase B (COG1049; EC 4.2.1.3): HG267_RS05855 (WP_045871580.1, 876 aa)
- Icd, Isocitrate dehydrogenase (COG0538; EC 1.1.1.42): HG267_RS17360 (WP_045869978.1, 473 aa)
- LeuB, Isocitrate dehydrogenase (COG0473; EC 1.1.1.42): HG267_RS07475 (WP_045868626.1, 360 aa)
- SucD, Succinyl-CoA synthetase, alpha subunit (COG0074; EC 6.2.1.5): HG267_RS30720 (WP_045873246.1, 294 aa)
- SucC, Succinyl-CoA synthetase, beta subunit (COG0045; EC 6.2.1.5): HG267_RS30725 (WP_045873126.1, 408 aa)
- SdhA, Succinate dehydrogenase, flavoprotein subunit (COG1053; EC 1.3.5.1): HG267_RS12850 (WP_045869322.1, 544 aa), HG267_RS14820 (WP_045872668.1, 575 aa), HG267_RS32650 (WP_071989492.1, 570 aa), HG267_RS33030 (WP_045871488.1, 546 aa)
- SdhB/FrdB, Succinate dehydrogenase, Fe-S protein subunit (COG0479; EC 1.3.5.1): HG267_RS03265 (WP_045874388.1, 335 aa)
- Mdh, Malate dehydrogenase (COG0039; EC 1.1.1.37): HG267_RS20505 (WP_045873364.1, 335 aa)
Not found in this genome: AcnA (COG1048), IcdM (COG2838), SucA (COG0567), TtdA (COG1951), FumA (COG1838), FumC (COG0114), AllD (COG2055)
